Riboflavin metabolism in Alteromonas macleodii (strain DSM 17117 / Deep ecotype)
Subsystem of Path2Models BMID000000141289, a genome-scale metabolic model of Alteromonas macleodii (strain DSM 17117 / Deep ecotype). It holds 11 reactions and 9 genes.
The model assigns no subsystems; reactions are grouped by the KEGG pathway of their KEGG reaction, so a group may be only a fragment of its pathway. Arrows are two-way because the pipeline did not curate directions.

1. ATP:FMN adenylyltransferase (MNXR55426_i), EC 2.7.7.2
   H(+) + ATP + flavin mononucleotide ⇌ diphosphate(3-) + FAD  (intracellular)
   Genes: MADE_1004970 or MADE_1012670

2. GTP 7,8-8,9-dihydrolase (diphosphate-forming) (MNXR2835_i), EC 3.5.4.25
   3 H2O + GTP ⇌ 2 H(+) + diphosphate(3-) + formate + 2,5-diamino-4-hydroxy-6-(5-phosphonatoribosylamino)pyrimidine(3-)  (intracellular)
   Genes: MADE_1000945 or MADE_1012440

3. 2,5-Diamino-6-hydroxy-4-(5-phosphoribosylamino)-pyrimidine 2-aminohydrolase (MNXR1583_i), EC 3.5.4.26
   H(+) + H2O + 2,5-diamino-4-hydroxy-6-(5-phosphonatoribosylamino)pyrimidine(3-) ⇌ NH4(+) + 5-amino-6-(5-phospho-D-ribosylamino)uracil  (intracellular)
   Genes: MADE_1012450

4. 5-amino-6-(5-phosphoribitylamino)uracil:NADP+ 1'-oxidoreductase (MNXR745_i), EC 1.1.1.193
   H(+) + 5-amino-6-(5-phospho-D-ribosylamino)uracil + NADPH ⇌ 5-amino-6-(5-phospho-D-ribitylamino)uracil + NADP(+)  (intracellular)
   Genes: MADE_1012450

5. FMNH2:NADP+ oxidoreductase (MNXR55424_i), EC 1.5.1.-, 1.5.1.29, 1.5.1.38, 1.5.1.39
   2 H(+) + flavin mononucleotide + NADPH ⇌ FMNH2 + NADP(+)  (intracellular)
   Genes: MADE_1017855 or MADE_1018080

6. FMNH2:NAD+ oxidoreductase (MNXR55427_i), EC 1.5.1.-, 1.5.1.29, 1.5.1.39, 1.5.1.41, 1.5.1.42
   2 H(+) + NADH(2-) + flavin mononucleotide ⇌ FMNH2 + NAD(+)  (intracellular)
   Genes: MADE_1017855 or MADE_1018080

7. D-ribulose 5-phosphate formate-lyase (L-3,4-dihydroxybutan-2-one 4-phosphate-forming) (MNXR55201_i), EC 4.1.99.12
   H(+) + 1-deoxy-L-glycero-tetrulose 4-phosphate + formate ⇌ D-ribulose 5-phosphate(2-)  (intracellular)
   Genes: MADE_1012440

8. ATP:riboflavin 5'-phosphotransferase (MNXR55877_i), EC 2.7.1.26
   H(+) + flavin mononucleotide + ADP ⇌ riboflavin + ATP  (intracellular)
   Genes: MADE_1004970 or MADE_1012670

9. 6,7-Dimethyl-8-(1-D-ribityl)lumazine:6,7-dimethyl-8-(1-D-ribityl)lumazine 2,3-butanediyltransferase (MNXR4584_i), EC 2.5.1.9
   H(+) + riboflavin + 5-amino-6-(D-ribitylamino)uracil ⇌ H(+) + 2 6,7-dimethyl-8-(1-D-ribityl)lumazine  (intracellular)
   Genes: MADE_1012445

10. 5-amino-6-(D-ribitylamino)uracil butanedionetransferase (MNXR55878_i), EC 2.5.1.78, 2.5.1.9
   H(+) + 6,7-dimethyl-8-(1-D-ribityl)lumazine + 2 H2O + phosphate ⇌ H(+) + 1-deoxy-L-glycero-tetrulose 4-phosphate + 5-amino-6-(D-ribitylamino)uracil  (intracellular)
   Genes: MADE_1012435

11. CTP:riboflavin 5'-phosphotransferase (MNXR57281_i), EC 2.7.1.161
   H(+) + CDP + flavin mononucleotide ⇌ riboflavin + CTP(3-)  (intracellular)
   Genes: MADE_1004970 or MADE_1012670